Organism: Bailinhaonella thermotolerans. Proteins placed by automatic annotation (unreviewed entries).

Sub-pathway: malonate and urea from uracil
Step 2 of 3: barbiturase (EC 3.5.2.1). Genes: D5H75_19735 (A0A3A4BJ64)
  barbiturate + H2O = 3-oxo-3-ureidopropanoate [RHEA:18653]

Pathway: uracil degradation via oxidative pathway (pyrimidine metabolism) in Bailinhaonella thermotolerans.
